beta-Alanine metabolism - Salinivibrio sp. YCSC6
KEGG pathway saly00410
Organism: Salinivibrio sp. YCSC6 (Prokaryotes > Bacteria > other Gammaproteobacteria > Salinivibrio)
Derived from the reference map by orthology, which does not show that the pathway is active here.
Class: Metabolism > Metabolism of other amino acids

## Reactions
* Propenoyl-CoA <=> 3-Hydroxypropionyl-CoA. 3-Hydroxypropionyl-CoA <=> Propenoyl-CoA + H2O (R03045, EC 4.2.1.17). Catalysed by 3-hydroxyacyl-CoA dehydrogenase / enoyl-CoA hydratase / 3-hydroxybutyryl-CoA epimerase: fadJ (E8E00_03270); 3-hydroxyacyl-CoA dehydrogenase / enoyl-CoA hydratase / 3-hydroxybutyryl-CoA epimerase / enoyl-CoA isomerase: fadB (E8E00_00085).
* beta-Alanine => Pantothenate. ATP + (R)-Pantoate + beta-Alanine <=> AMP + Diphosphate + Pantothenate (R02473, EC 6.3.2.1). Catalysed by pantoate--beta-alanine ligase: panC (E8E00_11185).
